Adenosylcobalamin biosynthesis in Shewanella fodinae

Class: Cofactor biosynthesis. Proteins placed by automatic annotation (unreviewed entries).

Sub-pathway: adenosylcobalamin from cob(II)yrinate a,c-diamide
Step 2 of 7: corrinoid adenosyltransferase (EC 2.5.1.17). Genes: EDC91_103151 (A0A4R2FFH1)
  2 cob(II)alamin + reduced [electron-transfer flavoprotein] + 2 ATP = 2 adenosylcob(III)alamin + 2 triphosphate + oxidized [electron-transfer flavoprotein] + 3 H(+) [RHEA:28671]
  2 cob(II)yrinate a,c diamide + reduced [electron-transfer flavoprotein] + 2 ATP = 2 adenosylcob(III)yrinate a,c-diamide + 2 triphosphate + oxidized [electron-transfer flavoprotein] + 3 H(+) [RHEA:11528]
Step 7 of 7: adenosylcobinamide-GDP ribazoletransferase (EC 2.7.8.26). Genes: cobS (EDC91_103152, A0A4R2FMG8)
  alpha-ribazole 5'-phosphate + adenosylcob(III)inamide-GDP = adenosylcob(III)alamin 5'-phosphate + GMP + H(+) [RHEA:23560]
  alpha-ribazole + adenosylcob(III)inamide-GDP = adenosylcob(III)alamin + GMP + H(+) [RHEA:16049]

Not placed at a step:
Other members. Genes: EDC91_10440 (A0A4R2FJC6)
